Protein export - Candidatus Cloacimonas acidaminovorans
KEGG pathway caci03060
Organism: Candidatus Cloacimonas acidaminovorans (Prokaryotes > Bacteria > Cloacimonadota > Cloacimonas)
Projected from a reference pathway through KEGG orthologs, so not all of it need apply to this organism.
Class: Genetic Information Processing > Folding, sorting and degradation

[Genes]
secY (CLOAM1120): preprotein translocase secY subunit, essential membrane protein [K03076]
secE (CLOAM0462): Preprotein translocase subunit SecE [K03073]
secG (CLOAM1170): protein-export membrane protein secG, essential membrane protein [K03075]
secD (CLOAM1010): protein-export membrane protein secD, accessory membrane protein [K03072]
secF (CLOAM1009): protein-export membrane protein secF, accessory membrane protein [K03074]
yajC (CLOAM0006): Preprotein translocase subunit YajC [K03210]
CLOAM0544: Preprotein translocase subunit YidC (modular protein) [K03217]
secA (CLOAM1732): preprotein translocase secA subunit, essential ATPase protein [K03070; EC 7.4.2.8]
ffh (CLOAM1602): Signal Recognition Particle (SRP) component with 4.5S RNA (ffs) [K03106; EC 3.6.5.4]
ftsY (CLOAM0799): Cell division protein FtsY [K03110]
CLOAM1675: putative signal peptidase I (lepB) [K03100; EC 3.4.21.89]
CLOAM0407: Signal peptidase II [K03101; EC 3.4.23.36]
